L-valine degradation in Syrrhaptes paradoxus

Class: Amino-acid degradation. Proteins placed by automatic annotation (unreviewed entries).

Member: 3-hydroxyisobutyrate dehydrogenase (EC 1.1.1.31). Genes: Hibadh (SYRPAR_R12059, A0A7L3B218)
  3-hydroxy-2-methylpropanoate + NAD(+) = 2-methyl-3-oxopropanoate + NADH + H(+) [RHEA:17681]
Member: 3-hydroxyisobutyryl-CoA hydrolase (EC 3.1.2.4). Genes: Hibch (SYRPAR_R03713, A0A7L3B6M9)
  3-hydroxy-2-methylpropanoyl-CoA + H2O = 3-hydroxy-2-methylpropanoate + CoA + H(+) [RHEA:20888]
